Nucleotides and nucleic acids in Altererythrobacter atlanticus 26DY36
Subsystem of EMBL GEMs Altererythrobacter atlanticus 26DY36, a genome-scale metabolic model of Altererythrobacter atlanticus 26DY36. It holds 3 reactions and 4 genes.
The model file names no subsystems; reactions are grouped by the subsystem or pathway that their identifiers have in BiGG, VMH, KEGG or MetaCyc, so a group may be only a fragment of its pathway.

reaction | equation | compartment | EC | gene rule | PMID
PRFGS_1: Phosphoribosylformylglycinamidine synthase | ATP + N2-Formyl-N1-(5-phospho-D-ribosyl)glycinamide + L-Glutamine + H2O -> ADP + 2-(Formamido)-N1-(5-phospho-D-ribosyl)acetamidine + L-Glutamate + 2 H+ + Phosphate | cytosol | 6.3.5.3 | WP_046902488.1 and WP_046902995.1 and WP_046902996.1 | -
PRAIS_1: Phosphoribosylaminoimidazole synthetase | ATP + 2-(Formamido)-N1-(5-phospho-D-ribosyl)acetamidine -> ADP + 5-amino-1-(5-phospho-D-ribosyl)imidazole + H+ + Phosphate | cytosol | 6.3.3.1 | WP_046903041.1 | -
URIC: Uricase | 2 H2O + O2 + Urate -> Allantoin + CO2 + Hydrogen peroxide | cytosol | 1.7.3.3 | - | -